9541 (GEMsforTrophicLevels): Beta oxidation of unsaturated fatty acids (n-7) (mitochondrial)
Organism: Macaca fascicularis
17 reactions and 13 genes.

1. Medium-Chain Acyl Coenzyme A Dehydrogenase (HMR_3240), EC 1.3.8.7, 1.3.8.8, 1.3.8.9, 1.3.99.-
   (13Z)-eicosenoyl-CoA + FAD -> FADH2 + trans,cis-2,13-eicosadienoyl-CoA  (mitochondria)
   Genes: ACADM or ACADVL or ACAD9

2. Enoyl Coenzyme A Hydratase (HMR_3241), EC 4.2.1.17
   H2O + trans,cis-2,13-eicosadienoyl-CoA -> 3(S)-hydroxy-13-cis-eicosenoyl-CoA  (mitochondria)
   Genes: HADHA and ECHS1 and EHHADH

3. 3-Hydroxyacyl Coenzyme A Dehydrogenase (HMR_3242), EC 1.1.1.35, 1.1.1.211
   3(S)-hydroxy-13-cis-eicosenoyl-CoA + NAD+ -> 3-oxo-13-cis-eicosenoyl-CoA + H+ + NADH  (mitochondria)
   Genes: HSD17B10 and HADH and HADHA

4. Acetyl Coenzyme A C-Acyltransferase (HMR_3243), EC 2.3.1.16, 1.1.1.211
   3-oxo-13-cis-eicosenoyl-CoA + CoA -> acetyl-CoA + cis-vaccenoyl-CoA  (mitochondria)
   Genes: HADHB and HADHA and ACAA2

5. Medium-Chain Acyl Coenzyme A Dehydrogenase (HMR_3244), EC 1.3.8.7, 1.3.8.8, 1.3.8.9, 1.3.99.-
   cis-vaccenoyl-CoA + FAD -> FADH2 + trans,cis-octadeca-2,11-dienoyl-CoA  (mitochondria)
   Genes: ACADM or ACADVL or ACAD9

6. Enoyl Coenzyme A Hydratase (HMR_3245), EC 4.2.1.17
   H2O + trans,cis-octadeca-2,11-dienoyl-CoA -> (S)-3-hydroxy-11-cis-octadecenoyl-CoA  (mitochondria)
   Genes: HADHA and ECHS1 and EHHADH

7. 3-Hydroxyacyl Coenzyme A Dehydrogenase (HMR_3246), EC 1.1.1.35, 1.1.1.211
   (S)-3-hydroxy-11-cis-octadecenoyl-CoA + NAD+ -> 3-oxo-11-cis-octadecenoyl-CoA + H+ + NADH  (mitochondria)
   Genes: HSD17B10 and HADH and HADHA

8. Acetyl Coenzyme A C-Acyltransferase (HMR_3247), EC 2.3.1.16, 1.1.1.211
   3-oxo-11-cis-octadecenoyl-CoA + CoA -> acetyl-CoA + palmitoleoyl-CoA  (mitochondria)
   Genes: HADHB and HADHA and ACAA2

9. HMR_3250, EC 1.3.8.7, 1.3.8.8, 1.3.8.9, 1.3.99.-
   FAD + palmitoleoyl-CoA -> FADH2 + trans,cis-hexadeca-2,9-dienoyl-CoA  (mitochondria)
   Genes: ACADM or ACADVL or ACAD9
   Evidence: PMID 1047780, 8973539, 11135616

10. HMR_3252, EC 4.2.1.17
   H2O + trans,cis-hexadeca-2,9-dienoyl-CoA -> (S)-3-hydroxypalmitoleoyl-CoA  (mitochondria)
   Genes: HADHA and ECHS1 and EHHADH
   Evidence: PMID 9920399, 10407780, 9568246, 7923814

11. HMR_3254, EC 1.1.1.35, 1.1.1.211
   (S)-3-hydroxypalmitoleoyl-CoA + NAD+ -> 3-oxopalmitoleoyl-CoA + H+ + NADH  (mitochondria)
   Genes: HSD17B10 and HADH and HADHA
   Evidence: PMID 7923814, 8319713, 11427448, 9920399

12. HMR_3256, EC 2.3.1.16, 1.1.1.211
   3-oxopalmitoleoyl-CoA + CoA -> (7Z)-tetradecenoyl-CoA + acetyl-CoA  (mitochondria)
   Genes: HADHB and HADHA and ACAA2
   Evidence: PMID 7923814, 9920399, 9568246

13. HMR_3258, EC 1.3.8.7, 1.3.8.8, 1.3.8.9, 1.3.99.-
   (7Z)-tetradecenoyl-CoA + FAD -> FADH2 + trans,cis-myristo-2,7-dienoyl-CoA  (mitochondria)
   Genes: ACADM or ACADVL or ACAD9
   Evidence: PMID 1047780, 8973539, 11135616

14. HMR_3260, EC 4.2.1.17
   H2O + trans,cis-myristo-2,7-dienoyl-CoA -> cis-(3S)-hydroxytetradec-7-enoyl-CoA  (mitochondria)
   Genes: HADHA and ECHS1 and EHHADH
   Evidence: PMID 9568246, 7923814, 9920399, 10407780

15. HMR_3262, EC 1.1.1.35, 1.1.1.211
   cis-(3S)-hydroxytetradec-7-enoyl-CoA + NAD+ -> 3-oxomyrist-7-enoyl-CoA + H+ + NADH  (mitochondria)
   Genes: HSD17B10 and HADH and HADHA
   Evidence: PMID 8319713, 11427448, 9920399, 7923814

16. HMR_3264, EC 2.3.1.16, 1.1.1.211
   3-oxomyrist-7-enoyl-CoA + CoA -> (5Z)-dodecenoyl-CoA + acetyl-CoA  (mitochondria)
   Genes: HADHB and HADHA and ACAA2
   Evidence: PMID 9920399, 9568246, 7923814

17. HMR_3272, EC 5.3.3.8, 5.3.3.-
   (2E)-dodecenoyl-CoA <-> (5Z)-dodecenoyl-CoA  (mitochondria)
   Genes: ECI1 or ECI2 or ECH1
   Evidence: PMID 8486162

Genes: ACADM, ACADVL, ACAD9, HADHA, ECHS1, EHHADH, HSD17B10, HADH, HADHB, ACAA2, ECI1, ECI2, ECH1